DNA replication - Staphylococcus pettenkoferi
KEGG pathway spet03030
Organism: Staphylococcus pettenkoferi (Prokaryotes > Bacteria > Bacilli > Staphylococcus)
Derived from the reference map by orthology, which does not show that the pathway is active here.
Class: Genetic Information Processing > Replication and repair

Genes:
CEP67_03905: DNA polymerase III subunit epsilon [K02342; EC 2.7.7.7]
CEP67_02970: DNA polymerase III subunit alpha [K02337; EC 2.7.7.7]
polC (CEP67_01010): PolC-type DNA polymerase III [K03763; EC 2.7.7.7]
CEP67_09095: DNA polymerase III subunit gamma/tau [K02343; EC 2.7.7.7]
CEP67_09155: DNA polymerase III subunit delta' [K02341; EC 2.7.7.7]
CEP67_02400: DNA polymerase III subunit delta [K02340; EC 2.7.7.7]
CEP67_08635: DNA polymerase III subunit beta [K02338; EC 2.7.7.7]
CEP67_08565: replicative DNA helicase [K02314; EC 5.6.2.3]
CEP67_10930: damage-inducible protein [K02314; EC 5.6.2.3]
CEP67_02285: DNA primase [K02316; EC 2.7.7.101]
CEP67_04500: single-stranded DNA-binding protein [K03111]
CEP67_08775: single-stranded DNA-binding protein [K03111]
CEP67_10910: single-stranded DNA-binding protein [K03111]
CEP67_01750: ribonuclease H [K03469; EC 3.1.26.4]
CEP67_00920: ribonuclease HII [K03470; EC 3.1.26.4]
CEP67_00500: ribonuclease HIII [K03471; EC 3.1.26.4]
CEP67_02915: DNA polymerase I [K02335; EC 2.7.7.7]
ligA (CEP67_03960): NAD-dependent DNA ligase LigA [K01972; EC 6.5.1.2]
